A KEGG organism pathway
Organism: Mirounga angustirostris (Northern elephant seal) (Eukaryotes > Animals > Mammals > Carnivora)
Projected from a reference pathway through KEGG orthologs, so not all of it need apply to this organism.
Only part of this genome's gene assignments is listed here.

## Interactions and regulation (reference wiring, genes placed by orthology)
Key: -> activation, -| inhibition, => induced expression, =| repressed expression, --- binding, -+- dissociation, ..> indirect effect, -/- lost interaction, ... state change.
BRAF -> MAP2K1/MAP2K2 (phosphorylation)
MAP2K1/MAP2K2 -> MAPK3/MAPK1 (phosphorylation)
MAPK3/MAPK1 => CCND1; CDK4
EGF group (EGF, FGF1, FGF9, FGF22, FGF6, FGF8, FGF20, FGF17, FGF5, FGF16, FGF4, FGF3, FGF7, FGF18, FGF10, FGF23, PDGFA, PDGFC, PDGFD, IGF1, HGF) -> EGFR group (EGFR, FGFR1, PDGFRA, IGF1R, PDGFRB, MET)
EGFR group -> HRAS/KRAS/NRAS
HRAS/KRAS/NRAS -> BRAF/RAF1/ARAF; PIK3CD group (PIK3CD, PIK3CA, PIK3CB, PIK3R2, PIK3R1, PIK3R3)
PIK3CD group -> AKT3/AKT2/AKT1 via Phosphatidylinositol-3,4,5-trisphosphate
AKT3/AKT2/AKT1 -| BAD
BRAF/RAF1/ARAF -> MAP2K1/MAP2K2 (phosphorylation)
PTEN -/- Phosphatidylinositol-3,4,5-trisphosphate
123849362 [CDKN2A] -/- MDM2
MDM2 -| TP53
TP53 => CDKN1A
CDKN1A -| the complex of CDK4/CDK6 + CCND1
the complex of CDK4/CDK6 + CCND1 phosphorylates RB1
NRAS -> BRAF/RAF1/ARAF; PIK3CD group
123849362 [CDKN2A] -/- the complex of CDK4/CDK6 + CCND1
TP53 -/- CDKN1A; GADD45B/GADD45G/GADD45A; BAX; BAK1; DDB2; POLK
E2F1/E2F2 -+- RB1

## Genes
PIK3CD (123860097): phosphatidylinositol-4,5-bisphosphate 3-kinase catalytic subunit alpha/beta/delta [K00922; EC 2.7.1.153]
PIK3CA (123863609): phosphatidylinositol-4,5-bisphosphate 3-kinase catalytic subunit alpha/beta/delta [K00922; EC 2.7.1.153]
PIK3CB (123863778): phosphatidylinositol-4,5-bisphosphate 3-kinase catalytic subunit alpha/beta/delta [K00922; EC 2.7.1.153]
PTEN (123846370): phosphatidylinositol-3,4,5-trisphosphate 3-phosphatase and dual-specificity protein phosphatase PTEN [K01110; EC 3.1.3.16, 3.1.3.48, 3.1.3.67]
CDK4 (123843583): cyclin-dependent kinase 4 [K02089; EC 2.7.11.22]
CDK6 (123835575): cyclin-dependent kinase 6 [K02091; EC 2.7.11.22]
BAD (123857011): Bcl-2-antagonist of cell death [K02158]
BAX (123855844): apoptosis regulator BAX [K02159]
PIK3R2 (123833933): phosphoinositide-3-kinase regulatory subunit alpha/beta/delta [K02649]
PIK3R1 (123858722): phosphoinositide-3-kinase regulatory subunit alpha/beta/delta [K02649]
PIK3R3 (123859654): phosphoinositide-3-kinase regulatory subunit alpha/beta/delta [K02649]
HRAS (123856809): GTPase HRas [K02833]
POLK (123859104): DNA polymerase kappa [K03511; EC 2.7.7.7]
EGF (123848320): epidermal growth factor [K04357]
FGF9 (123839577): fibroblast growth factor [K04358]
FGF22 (123841325): fibroblast growth factor [K04358]
FGF6 (123844051): fibroblast growth factor [K04358]
FGF8 (123845542): fibroblast growth factor [K04358]
FGF20 (123847381): fibroblast growth factor [K04358]
FGF17 (123847430): fibroblast growth factor [K04358]
FGF5 (123847593): fibroblast growth factor [K04358]
FGF16 (123847920): fibroblast growth factor [K04358]
FGF4 (123856863): fibroblast growth factor [K04358]
FGF3 (123857927): fibroblast growth factor [K04358]
FGF7 (123861233): fibroblast growth factor [K04358]
FGF18 (123861877): fibroblast growth factor [K04358]
FGF10 (123863750): fibroblast growth factor [K04358]
PDGFA (123844948): platelet-derived growth factor subunit A [K04359]
EGFR (123835739): epidermal growth factor receptor [K04361; EC 2.7.10.1]
FGFR1 (123847952): fibroblast growth factor receptor 1 [K04362; EC 2.7.10.1]
PDGFRA (123848562): platelet-derived growth factor receptor alpha [K04363; EC 2.7.10.1]
BRAF (123835238): B-Raf proto-oncogene serine/threonine-protein kinase [K04365; EC 2.7.11.1]
RAF1 (123833543): RAF proto-oncogene serine/threonine-protein kinase [K04366; EC 2.7.11.1]
MAP2K1 (123861074): mitogen-activated protein kinase kinase 1 [K04368; EC 2.7.12.2]
MAP2K2 (123834235): mitogen-activated protein kinase kinase 2 [K04369; EC 2.7.12.2]
MAPK3 (123844599): mitogen-activated protein kinase 1/3 [K04371; EC 2.7.11.24]
MAPK1 (123852845): mitogen-activated protein kinase 1/3 [K04371; EC 2.7.11.24]
GADD45B (123834875): growth arrest and DNA-damage-inducible protein [K04402]
GADD45G (123849492): growth arrest and DNA-damage-inducible protein [K04402]
GADD45A (123859503): growth arrest and DNA-damage-inducible protein [K04402]
TP53 (123854560): tumor protein p53 [K04451]
AKT3 (123846295): RAC serine/threonine-protein kinase [K04456; EC 2.7.11.1]
AKT2 (123855664): RAC serine/threonine-protein kinase [K04456; EC 2.7.11.1]
AKT1 (123861962): RAC serine/threonine-protein kinase [K04456; EC 2.7.11.1]
CCND1 (123856862): G1/S-specific cyclin-D1 [K04503]
IGF1R (123860923): insulin-like growth factor 1 receptor [K05087; EC 2.7.10.1]
PDGFRB (123863373): platelet-derived growth factor receptor beta [K05089; EC 2.7.10.1]
MET (123835365): proto-oncogene tyrosine-protein kinase Met [K05099; EC 2.7.10.1]
PDGFC (123848137): platelet derived growth factor C/D [K05450]
PDGFD (123857872): platelet derived growth factor C/D [K05450]
IGF1 (123843366): insulin-like growth factor 1 [K05459]
HGF (123835634): hepatocyte growth factor [K05460]
CDH1 (123855322): cadherin 1, type 1, E-cadherin [K05689]
RB1 (123839719): retinoblastoma-associated protein [K06618]
123849362: cyclin-dependent kinase inhibitor 2A [K06621]
CDKN1A (123837689): cyclin-dependent kinase inhibitor 1A [K06625]
MDM2 (123843523): E3 ubiquitin-protein ligase Mdm2 [K06643; EC 2.3.2.27]
KRAS (123840607): GTPase KRas [K07827]
NRAS (123859231): GTPase NRas [K07828]
ARAF (123846017): A-Raf proto-oncogene serine/threonine-protein kinase [K08845; EC 2.7.11.1]
E2F2 (123859973): transcription factor E2F2 [K09389]
MITF (123833637): microphthalmia-associated transcription factor [K09455]
DDB2 (123857172): DNA damage-binding protein 2 [K10140]
BAK1 (123837644): Bcl-2 homologous antagonist/killer [K14021]
E2F1 (123852098): transcription factor E2F1 [K17454]
FGF1 (123857512): fibroblast growth factor 1 [K18496]
FGF23 (123841605): fibroblast growth factor 23 [K22428]

Name of this pathway: Melanoma - Mirounga angustirostris (Northern elephant seal)
KEGG pathway mano05218
Class: Human Diseases > Cancer: specific types

Melanoma is a form of skin cancer that has a poor prognosis and which is on the rise in Western populations. Melanoma arises from the malignant transformation of pigment-producing cells, melanocytes. The only known environmental risk factor is exposure to ultraviolet (UV) light and in people with fair skin the risk is greatly increased. Melanoma pathogenesis is also driven by genetic factors. Oncogenic NRAS mutations activate both effector pathways Raf-MEK-ERK and PI3K-Akt. The Raf-MEK-ERK pathway may also be activated via mutations in the BRAF gene. The PI3K-Akt pathway may be activated through loss or mutation of the inhibitory tumor suppressor gene PTEN. These mutations arise early during melanoma pathogenesis and are preserved throughout tumor progression. Melanoma development has been shown to be strongly associated with inactivation of the p16INK4a/cyclin dependent kinases 4 and 6/retinoblastoma protein (p16INK4a/CDK4,6/pRb) and p14ARF/human double minute 2/p53 (p14ARF/HMD2/p53) tumor suppressor pathways. MITF and TP53 are implicated in further melanoma progression.
